TRNA-queuosine biosynthesis in Serpentinimonas maccroryi

Class: tRNA modification. Proteins placed by automatic annotation (unreviewed entries).

Member: preQ1 synthase (EC 1.7.1.13). Genes: queF (SMCB_0492, A0A060NMV2)
  7-aminomethyl-7-carbaguanine + 2 NADP(+) = 7-cyano-7-carbaguanine + 2 NADPH + 3 H(+) [RHEA:13409]
Member: tRNA-guanosine(34) preQ1 transglycosylase (EC 2.4.2.29). Genes: tgt (SMCB_2367, A0A060NTB4)
  7-aminomethyl-7-carbaguanine + guanosine(34) in tRNA = 7-aminomethyl-7-carbaguanosine(34) in tRNA + guanine [RHEA:24104]
Member: S-adenosylmethionine:tRNA ribosyltransferase-isomerase (EC 2.4.99.17). Genes: queA (SMCB_2370, A0A060NYG8)
  7-aminomethyl-7-carbaguanosine(34) in tRNA + S-adenosyl-L-methionine = epoxyqueuosine(34) in tRNA + adenine + L-methionine + 2 H(+) [RHEA:32155]
Member: epoxyqueuosine reductase (EC 1.17.99.6). Genes: queG (SMCB_1196, A0A060NX09)
  epoxyqueuosine(34) in tRNA + AH2 = queuosine(34) in tRNA + A + H2O [RHEA:32159]
